Clusters of the STRING functional association network
Organism: Meyerozyma guilliermondii ATCC 6260

Exonuclease domain in DNA-polymerase alpha and epsilon chain, ribonuclease T and other exonucleases, and RNA adenylyltransferase activity: PGUG_00399, PGUG_03144, PGUG_03191, PGUG_03672, PGUG_05306
Heat shock protein binding, and Chaperone binding: PGUG_00073, PGUG_00144, PGUG_00225, PGUG_00334, PGUG_00477, PGUG_00575, PGUG_00585, PGUG_00586, PGUG_01109, PGUG_01334, PGUG_01492, PGUG_01543, PGUG_01761, PGUG_01923, PGUG_01935, PGUG_01956, PGUG_02062, PGUG_02177, PGUG_02189, PGUG_02352, PGUG_02397, PGUG_02526, PGUG_02547, PGUG_02594, PGUG_02908, PGUG_03389, PGUG_03470, PGUG_03563, PGUG_03743, PGUG_03809, PGUG_03874, PGUG_04143, PGUG_04241, PGUG_04519, PGUG_04670, PGUG_04725, PGUG_04789, PGUG_04814, PGUG_04919, PGUG_04934, PGUG_04935, PGUG_05038, PGUG_05080, PGUG_05565, PGUG_05604, PGUG_05605
Protein refolding, and Hsp70 protein: PGUG_00073, PGUG_00144, PGUG_00334, PGUG_00585, PGUG_00586, PGUG_01761, PGUG_01935, PGUG_01956, PGUG_02189, PGUG_02352, PGUG_02397, PGUG_02547, PGUG_02594, PGUG_03470, PGUG_03563, PGUG_03743, PGUG_03809, PGUG_03874, PGUG_04143, PGUG_04241, PGUG_04519, PGUG_04789, PGUG_04814, PGUG_04934, PGUG_04935, PGUG_05038, PGUG_05565, PGUG_05604, PGUG_05605
Protein refolding, and Hsp70 protein: PGUG_00334, PGUG_00585, PGUG_00586, PGUG_01761, PGUG_01956, PGUG_02189, PGUG_02352, PGUG_02547, PGUG_02594, PGUG_03470, PGUG_03563, PGUG_03809, PGUG_03874, PGUG_04143, PGUG_04519, PGUG_04789, PGUG_04814, PGUG_04934, PGUG_04935, PGUG_05038, PGUG_05565, PGUG_05604, PGUG_05605
Protein refolding, and Regulation of ornithine decarboxylase (ODC): PGUG_00334, PGUG_00586, PGUG_01761, PGUG_01956, PGUG_02547, PGUG_02594, PGUG_03470, PGUG_03563, PGUG_03874, PGUG_04143, PGUG_04519, PGUG_04814, PGUG_05038, PGUG_05565
Chaperone cofactor-dependent protein refolding, and Protein import into mitochondrial intermembrane space: PGUG_02547, PGUG_02594, PGUG_03874, PGUG_04143, PGUG_04519, PGUG_05565
Heat shock protein 70kD, C-terminal domain superfamily, and Chaperone DnaJ: PGUG_00334, PGUG_00586, PGUG_01761, PGUG_01956, PGUG_04814
Hsp70 protein, and Chaperone DnaJ, C-terminal: PGUG_02189, PGUG_04789, PGUG_04935, PGUG_05604, PGUG_05605
Hsp90 protein binding, and Protein stabilization: PGUG_00575, PGUG_01109, PGUG_01923, PGUG_02062, PGUG_02526, PGUG_02908, PGUG_03389, PGUG_04670, PGUG_04725, PGUG_04919, PGUG_05080
Hsp90 protein binding, and Response to hormone: PGUG_01109, PGUG_02062, PGUG_02908, PGUG_03389, PGUG_04670, PGUG_05080
Chaperonin-mediated protein folding: PGUG_00436, PGUG_01158, PGUG_01542, PGUG_01967, PGUG_02321, PGUG_02488, PGUG_02849, PGUG_03409, PGUG_03559, PGUG_03627, PGUG_04109, PGUG_04210, PGUG_04349, PGUG_04399, PGUG_05153
Chaperonin-containing T-complex: PGUG_00436, PGUG_01967, PGUG_02488, PGUG_03409, PGUG_03627, PGUG_04109, PGUG_04349, PGUG_04399
Prefoldin complex: PGUG_01158, PGUG_02321, PGUG_02849, PGUG_04210, PGUG_05153
Mixed, incl. Protein-arginine omega-N monomethyltransferase activity, and Sulfuric ester hydrolase activity: PGUG_01271, PGUG_02185, PGUG_02385, PGUG_02915, PGUG_03254
DNA N-glycosylase activity, and Mitochondrial DNA replication: PGUG_00851, PGUG_00882, PGUG_00905, PGUG_00958, NTG1, PGUG_01549, PGUG_01574, PGUG_03222, PGUG_03934, PGUG_04234, PGUG_04297, PGUG_04487, UNG1
Protein methylation, and Peptidyl-lysine monomethylation: PGUG_00139, PGUG_00187, PGUG_01450, PGUG_01591, PGUG_02194, PGUG_02465, PGUG_02555, PGUG_03343, PGUG_03413, PGUG_03498, PGUG_03666, PGUG_04356, PGUG_04360, PGUG_04869, PGUG_05110, PGUG_05133, TEF1, EFM5
Protein methylation: PGUG_00139, PGUG_00187, PGUG_01450, PGUG_02194, PGUG_02465, PGUG_04356, PGUG_04869, PGUG_05110, TEF1, EFM5
Protein methylation: PGUG_01450, PGUG_04356, PGUG_04869, TEF1, EFM5
Peptidyl-lysine monomethylation, and N-terminal protein amino acid methylation: PGUG_01591, PGUG_02555, PGUG_03413, PGUG_03498, PGUG_04360, PGUG_05133
DNA-(apurinic or apyrimidinic site) endonuclease activity, and Uracil-DNA glycosylase-like: PGUG_00958, NTG1, PGUG_04234, PGUG_04297, PGUG_04487, UNG1
Peptidyl-diphthamide metabolic process, and Serine hydrolase FSH: PGUG_01000, PGUG_01008, PGUG_01344, PGUG_01369, PGUG_02304, PGUG_03062, PGUG_03729, PGUG_04761, PGUG_05647, PGUG_05659
Peptidyl-diphthamide metabolic process: PGUG_01008, PGUG_01369, PGUG_04761, PGUG_05647, PGUG_05659
Spliceosome, and Spliceosomal conformational changes to generate catalytic conformation: PGUG_00058, PGUG_00095, PGUG_00096, PGUG_00108, PGUG_00303, PGUG_00457, PGUG_00570, PGUG_00701, PGUG_00798, PGUG_00916, PGUG_01060, PRP5, PGUG_01431, PGUG_01448, PGUG_01538, PGUG_01709, PGUG_01813, PRP28, PGUG_01860, PGUG_02025, PGUG_02043, PGUG_02139, PGUG_02274, PGUG_02443, PGUG_02573, PGUG_02678, LSM8, PGUG_02887, PGUG_02919, PGUG_02935, PGUG_03321, PGUG_03332, PGUG_03399, PGUG_03598, PGUG_03630, PGUG_03992, PGUG_04120, PGUG_04128, PGUG_04336, PGUG_04337, IRC6, PGUG_05007, PGUG_05130, PGUG_05470, PGUG_05728
U2 snRNP, and Commitment complex: PGUG_00058, PGUG_00303, PGUG_00457, PGUG_00916, PRP5, PGUG_01448, PGUG_01709, PGUG_01813, PGUG_01860, PGUG_02043, PGUG_02139, PGUG_02274, PGUG_02443, PGUG_02573, PGUG_02887, PGUG_02935, PGUG_03321, PGUG_03332, PGUG_03399, PGUG_03598, PGUG_03992, PGUG_04120, IRC6, PGUG_05130, PGUG_05728
U2 snRNP, and Nuclear cap binding complex: PGUG_00058, PGUG_00457, PGUG_00916, PGUG_01448, PGUG_01709, PGUG_01813, PGUG_01860, PGUG_02043, PGUG_02139, PGUG_02274, PGUG_02887, PGUG_02935, PGUG_03332, PGUG_03598, PGUG_03992, PGUG_04120, PGUG_05130, PGUG_05728
7-methylguanosine cap hypermethylation: PGUG_01448, PGUG_02274, PGUG_02935, PGUG_03332, PGUG_05728
U2 snRNP: PGUG_00058, PGUG_00457, PGUG_01860, PGUG_02043, PGUG_02887, PGUG_03598, PGUG_03992
Matrin/U1-C, C2H2-type zinc finger, and Zinc finger, CCHC-type superfamily: PRP5, PGUG_02443, PGUG_02573, PGUG_03321, PGUG_03399
U4/U6 x U5 tri-snRNP complex: PGUG_00095, PGUG_00096, PGUG_00108, PGUG_00570, PGUG_00701, PRP28, PGUG_02678, PGUG_02919, PGUG_04128, PGUG_04336, PGUG_04337, PGUG_05007
Mixed, incl. PROCN domain, and Pre-mRNA-splicing factor Syf1-like: PGUG_00095, PGUG_00096, PGUG_00570, PGUG_00701, PRP28, PGUG_05007
Spliceosomal complex: PGUG_00149, PGUG_00508, PGUG_00617, PGUG_01047, PGUG_01309, PGUG_01461, PGUG_01462, PGUG_01727, PGUG_01786, PGUG_01836, PGUG_01853, PGUG_02083, PGUG_02090, PGUG_02162, PGUG_02228, PGUG_02446, PGUG_02772, PGUG_02815, PGUG_02962, PGUG_03223, PGUG_03557, PGUG_03565, PGUG_03610, PGUG_03693, PGUG_04751, PGUG_05446, PGUG_05462, PGUG_05624, PGUG_05766, PGUG_05818
Spliceosomal complex: PGUG_00149, PGUG_00508, PGUG_00617, PGUG_01047, PGUG_01309, PGUG_01727, PGUG_01786, PGUG_01836, PGUG_01853, PGUG_02083, PGUG_02090, PGUG_02228, PGUG_02446, PGUG_02772, PGUG_02815, PGUG_03223, PGUG_03557, PGUG_03565, PGUG_03610, PGUG_05446, PGUG_05462, PGUG_05624, PGUG_05766, PGUG_05818
Spliceosomal complex: PGUG_00149, PGUG_01309, PGUG_01786, PGUG_01836, PGUG_01853, PGUG_02228, PGUG_02446, PGUG_02772, PGUG_02815, PGUG_03223, PGUG_03557, PGUG_03565, PGUG_03610, PGUG_05446, PGUG_05462, PGUG_05624, PGUG_05766, PGUG_05818
Mixed, incl. Pre-mRNA-splicing factor Syf1-like, and Prp19 complex: PGUG_01836, PGUG_01853, PGUG_02228, PGUG_02446, PGUG_03223, PGUG_03565, PGUG_03610, PGUG_05462, PGUG_05624, PGUG_05766, PGUG_05818
Mixed, incl. Pre-mRNA-splicing factor Syf1-like, and Helix hairpin bin domain superfamily: PGUG_02446, PGUG_03610, PGUG_05462, PGUG_05624, PGUG_05766, PGUG_05818
Generation of catalytic spliceosome for second transesterification step, and pre-mRNA 3-splice site binding: PGUG_01309, PGUG_01786, PGUG_02772, PGUG_03557, PGUG_05446
U1 snRNP: PGUG_00282, PGUG_01386, PGUG_03159, PGUG_03160, PGUG_03238
Sec63 domain, and CUE domain: PGUG_00043, PGUG_03035, PGUG_03036, PGUG_03037, PGUG_03733
K Homology domain, type 1, and Pre-mRNA-splicing factor Cwc2/Slt11: PGUG_00746, PGUG_03426, PGUG_03748, PGUG_04333, PGUG_05109
mRNA surveillance pathway, and RNA Polymerase II Transcription Termination: PGUG_00221, PGUG_00236, PGUG_00440, PGUG_00561, PGUG_00587, PGUG_00840, PGUG_00876, PGUG_00985, PGUG_01037, PGUG_01038, PGUG_01071, PGUG_01165, PGUG_01514, PGUG_01624, PGUG_01657, PGUG_01669, PGUG_01728, PGUG_01752, PGUG_02022, PGUG_02114, PGUG_02133, PGUG_02275, PGUG_02319, PGUG_02442, PGUG_02675, PGUG_03086, PGUG_03097, PGUG_03385, PGUG_03402, PGUG_03483, CLP1, PGUG_03603, PGUG_03660, PGUG_04180, PGUG_04213, PGUG_04247, PGUG_04281, PGUG_04426, PGUG_04580, PGUG_04654, PGUG_04895, PGUG_04978, PGUG_05052, PGUG_05250, PGUG_05272, PGUG_05305, PGUG_05356, PGUG_05712
